Nitrogen metabolism - Fusobacterium gonidiaformans
KEGG pathway fgo00910
Organism: Fusobacterium gonidiaformans (Prokaryotes > Bacteria > Fusobacteriota > Fusobacterium)
Projected from a reference pathway through KEGG orthologs, so not all of it need apply to this organism.
Class: Metabolism > Energy metabolism

Reactions
* Ammonia => L-Glutamine. ATP + L-Glutamate + Ammonia <=> ADP + Orthophosphate + L-Glutamine (R00253, EC 6.3.1.2). Catalysed by glutamine synthetase: C4N16_02060.
* L-Glutamate <=> Ammonia. L-Glutamate + NAD+ + H2O <=> 2-Oxoglutarate + Ammonia + NADH + H+ (R00243, EC 1.4.1.2). Catalysed by glutamate dehydrogenase: C4N16_07385.
* L-Glutamate <=> Ammonia. L-Glutamate + NADP+ + H2O <=> 2-Oxoglutarate + Ammonia + NADPH + H+ (R00248, EC 1.4.1.13). Catalysed by glutamate synthase (NADPH) small chain: gltA (C4N16_06300).
* L-Glutamine => L-Glutamate. 2 L-Glutamate + NADP+ <=> L-Glutamine + 2-Oxoglutarate + NADPH + H+ (R00114, EC 1.4.1.13). Catalysed by glutamate synthase (NADPH) small chain: gltA.
* Hydroxylamine => Ammonia. Ammonia + NAD+ + H2O <=> Hydroxylamine + NADH + H+ (R00143, EC 1.7.99.1). Catalysed by hydroxylamine reductase: C4N16_03715.
* 2-Nitropropane => Nitrite. Ethylnitronate + Oxygen + Reduced FMN <=> Acetaldehyde + Nitrite + FMN + H2O (R00025, EC 1.13.12.16). Catalysed by nitronate monooxygenase: C4N16_04885.
